# Mycoplasmopsis agalactiae PG2

Carbohydrate-active enzymes of this genome, by CAZy family (locus or protein name [GenBank protein]).
Taxonomy ID: 347257
Lineage: cellular organisms; Bacteria; Bacillati; Mycoplasmatota; Mycoplasmoidales; Metamycoplasmataceae; Mycoplasmopsis; Mycoplasmopsis agalactiae
GlycosylTransferases (GT) in 2 proteins

GT2
  MAG0570 [CAL58754.1]
  MAG4860 (fragment; pseudogene) [CAL59184.1]